L-serine biosynthesis in Phyllobacterium pellucidum

Class: Amino-acid biosynthesis. Proteins placed by automatic annotation (unreviewed entries).

Sub-pathway: L-serine from 3-phospho-D-glycerate
Step 1 of 3: phosphoglycerate dehydrogenase (EC 1.1.1.95). Genes: HQ945_13910 (A0A849VR23)
  (2R)-3-phosphoglycerate + NAD(+) = 3-phosphooxypyruvate + NADH + H(+) [RHEA:12641]
Step 2 of 3: phosphoserine transaminase (EC 2.6.1.52). Genes: HQ945_13915 (A0A849VQX9)
  O-phospho-L-serine + 2-oxoglutarate = 3-phosphooxypyruvate + L-glutamate [RHEA:14329]
Step 3 of 3: phosphoserine phosphatase (EC 3.1.3.3). Genes: serB (HQ945_10710, A0A849VNM5)
  O-phospho-L-serine + H2O = L-serine + phosphate [RHEA:21208]
  O-phospho-D-serine + H2O = D-serine + phosphate [RHEA:24873]
